Oxidative Phosphorylation in Acetobacter senegalensis 108B
Subsystem of EMBL GEMs Acetobacter senegalensis 108B, a genome-scale metabolic model of Acetobacter senegalensis 108B. It holds 26 reactions and 31 genes.
The model file names no subsystems; reactions are grouped by the subsystem or pathway that their identifiers have in BiGG, VMH, KEGG or MetaCyc, so a group may be only a fragment of its pathway.

- 2 H+ [cytosol] + 0.5 O2 [cytosol] + Ubiquinol-8 [cytosol] -> H2O [cytosol] + Ubiquinone-8 [cytosol] + 2 H+ [extracellular space]. Cytochrome oxidase bd (ubiquinol-8: 2 protons), encoded by cydB [WP_058987604_1] and ASN_RS06270 [WP_058989186_1].
- 2 H+ [cytosol] + 0.5 O2 [cytosol] + Ubiquinol-8 [cytosol] -> H2O [cytosol] + Ubiquinone-8 [cytosol] + 2 H+ [periplasm]. Cytochrome oxidase bd (ubiquinol-8: 2 protons) (periplasm), encoded by (ASN_RS02110 [WP_006558393_1] and cydB [WP_058987063_1]) or (cydB [WP_058987604_1] and ASN_RS06270 [WP_058989186_1]).
- 4 H+ [cytosol] + 0.5 O2 [cytosol] + Ubiquinol-8 [cytosol] -> H2O [cytosol] + Ubiquinone-8 [cytosol] + 4 H+ [periplasm]. Cytochrome oxidase bo3 (ubiquinol-8: 4 protons) (periplasm), encoded by cyoD [WP_006557382_1] and cyoA [WP_006559606_1] and cyoC [WP_035380646_1] and cyoB [WP_035380648_1].
- Formate [cytosol] + 3 H+ [cytosol] + Ubiquinone-8 [cytosol] -> CO2 [cytosol] + Ubiquinol-8 [cytosol] + 2 H+ [extracellular space]. Formate dehydrogenase (quinone-8: 2 protons) (EC 1.2.2.1), encoded by fdxH [WP_058988768_1] and ASN_RS15820 [WP_058988769_1] and fdnG [WP_082666734_1].
- 2 H+ [cytosol] + Ubiquinone-8 [cytosol] + Formate [periplasm] -> Ubiquinol-8 [cytosol] + CO2 [periplasm] + H+ [periplasm]. Formate dehydrogenase (quinone-8) (periplasm), encoded by fdxH [WP_058988768_1] and ASN_RS15820 [WP_058988769_1] and fdnG [WP_082666734_1].
- 2 H+ [cytosol] + Ubiquinone-8 [cytosol] + Formate [periplasm] -> CO2 [cytosol] + Ubiquinol-8 [cytosol] + H+ [periplasm]. Formate dehydrogenase (quinone-8) (periplasm) (EC 1.2.2.1), encoded by fdxH [WP_058988768_1] and ASN_RS15820 [WP_058988769_1] and fdnG [WP_082666734_1].
- Glycerol 3-phosphate + Ubiquinone-8 -> Dihydroxyacetone phosphate + Ubiquinol-8 in the cytosol. Glycerol-3-phosphate dehydrogenase (ubiquinone-8), encoded by glpD [WP_058988893_1].
- Ubiquinone-8 [cytosol] + D-Glucose [extracellular space] + H2O [extracellular space] -> Ubiquinol-8 [cytosol] + D-Gluconate [extracellular space] + H+ [extracellular space]. Glucose dehydrogenase (ubiquinone-8 as acceptor), encoded by ASN_RS12970 [WP_058988426_1].
- Ubiquinone-8 [cytosol] + D-Glucose [periplasm] + H2O [periplasm] -> Ubiquinol-8 [cytosol] + D-Gluconate [periplasm] + H+ [periplasm]. Glucose dehydrogenase (ubiquinone-8 as acceptor) (periplasm), encoded by ASN_RS11550 [WP_006557997_1] or ASN_RS03990 [WP_006559625_1] or ASN_RS12970 [WP_058988426_1] or WP_058988779.1.
- D-Lactate + Ubiquinone-8 -> Pyruvate + Ubiquinol-8 in the cytosol. D-lactate dehydrogenase, encoded by dld [WP_058986996_1].
- H2O + Pyruvate + Ubiquinone-8 -> Acetate + CO2 + Ubiquinol-8 in the cytosol. Pyruvate oxidase, encoded by poxB [WP_035378147_1].
- L-Lactate + Ubiquinone-8 -> Pyruvate + Ubiquinol-8 in the cytosol. L-Lactate dehydrogenase (ubiquinone) (EC 1.1.2.3), encoded by ASN_RS05770 [WP_058987487_1] or ASN_RS06440 [WP_058987629_1].
- H+ + NADH + Ubiquinone-8 -> NAD+ + Ubiquinol-8 in the cytosol. NADH dehydrogenase (ubiquinone-8 ), encoded by ASN_RS12730 [WP_006558112_1] or ASN_RS09795 [WP_058988066_1].
- H+ + NADPH + Ubiquinone-8 -> NADP+ + Ubiquinol-8 in the cytosol. NADPH Quinone Reductase (Ubiquinone-8), encoded by ASN_RS14875 [WP_058988628_1] or ASN_RS05005 [WP_082666584_1].
- NAD+ + NADPH -> NADH + NADP+ in the cytosol. NAD transhydrogenase (EC 1.6.1.3), encoded by sthA [WP_006558997_1].
- H+ + NADPH + Ubiquinone -> NADP+ + Ubiquinol in the cytosol. QRr, encoded by WP_058988330.1.
- H+ + NADPH + Oxidized thioredoxin -> NADP+ + Reduced thioredoxin in the cytosol. Thioredoxin reductase (NADPH) (EC 1.8.1.9), encoded by ASN_RS12900 [WP_035378025_1] or ASN_RS07040 [WP_058987721_1] or trxB [WP_058989350_1] or WP_082666841.1 or (trxA [WP_006558158_1] and trxB [WP_058989350_1]) or (ASN_RS07040 [WP_058987721_1] and trxB [WP_058989350_1]).
- 2 H+ [cytosol] + Menaquinol 8 [cytosol] + 0.5 O2 [cytosol] -> H2O [cytosol] + Menaquinone 8 [cytosol] + 2 H+ [periplasm]. Cytochrome oxidase bd (menaquinol-8: 2 protons) (periplasm), encoded by cydB [WP_058987604_1] and ASN_RS06270 [WP_058989186_1].
- Formate [cytosol] + 3 H+ [cytosol] + Menaquinone 8 [cytosol] -> CO2 [cytosol] + Menaquinol 8 [cytosol] + 2 H+ [extracellular space]. Formate Dehydrogenase (menaquinone-8: 2 protons) (EC 1.2.2.1), encoded by fdxH [WP_058988768_1] and ASN_RS15820 [WP_058988769_1] and fdnG [WP_082666734_1].
- 2 H+ [cytosol] + Menaquinone 8 [cytosol] + Formate [periplasm] -> Menaquinol 8 [cytosol] + CO2 [periplasm] + H+ [periplasm]. Formate Dehydrogenase (menaquinone-8) (periplasm), encoded by fdxH [WP_058988768_1] and ASN_RS15820 [WP_058988769_1] and fdnG [WP_082666734_1].
- 2 H+ [cytosol] + Menaquinone 8 [cytosol] + Formate [periplasm] -> CO2 [cytosol] + Menaquinol 8 [cytosol] + H+ [periplasm]. Formate Dehydrogenase (menaquinone-8) (periplasm) (EC 1.2.2.1), encoded by fdxH [WP_058988768_1] and ASN_RS15820 [WP_058988769_1] and fdnG [WP_082666734_1].
- L-Lactate + Menaquinone 8 -> Menaquinol 8 + Pyruvate in the cytosol. L-Lactate dehydrogenase (menaquinone) (EC 1.1.2.3), encoded by ASN_RS05770 [WP_058987487_1] or ASN_RS06440 [WP_058987629_1].
- H+ + Menaquinone 8 + NADH -> Menaquinol 8 + NAD+ in the cytosol. NADH dehydrogenase (menaquinone-8 & 0 protons), encoded by ASN_RS12730 [WP_006558112_1] or ASN_RS02065 [WP_006558380_1] or ASN_RS09795 [WP_058988066_1].
- H+ + Menaquinone 8 + NADPH -> Menaquinol 8 + NADP+ in the cytosol. NADPH Quinone Reductase (Menaquinone-8), encoded by ASN_RS02065 [WP_006558380_1].
- 2-Demethylmenaquinone 8 + H+ + NADH -> 2-Demethylmenaquinol 8 + NAD+ in the cytosol. NADH dehydrogenase (demethylmenaquinone-8 & 0 protons), encoded by ASN_RS12730 [WP_006558112_1] or ASN_RS09795 [WP_058988066_1].
- 2-Demethylmenaquinol 8 [cytosol] + Tetrathionate [periplasm] -> 2-Demethylmenaquinone 8 [cytosol] + 2 H+ [periplasm] + 2 Thiosulfate [periplasm]. Tetrathionate Dehydrogenase Demethylmenaquinol 8 periplasm, no gene assigned.